Protein translocation > mitochondrion > outer mitochondrion membrane TOM translocation system > component Tom22
Zea mays, MapMan bin assignment (PLAZA 5.0)

Identifier: 23.2.1.4
Parent bin: Protein translocation > mitochondrion > outer mitochondrion membrane TOM translocation system

Genes assigned to this bin (1):
- LOC100856982 (mitochondrial import receptor subunit TOM22)
